# Solute transport > carrier-mediated transport > BART superfamily > arsenite transporter (ACR3)

Organism: Physcomitrium patens
Source: MapMan bin assignment (PLAZA 5.0)

Genes assigned to this bin (1):
- LOC112275864 (uncharacterized LOC112275864)

Identifier: 24.2.5.3
Parent bin: Solute transport > carrier-mediated transport > BART superfamily
